One subsystem of EMBL GEMs Wenxinia saemankumensis DSM 100565, a genome-scale metabolic model of Wenxinia saemankumensis DSM 100565: 58 reactions and 34 genes.
The model file names no subsystems; reactions are grouped by the subsystem or pathway that their identifiers have in BiGG, VMH, KEGG or MetaCyc, so a group may be only a fragment of its pathway.

reaction | equation | compartment | EC | gene rule | PMID
Acyl-CoA dehydrogenase (butanoyl-CoA) | Butanoyl-CoA + Flavin adenine dinucleotide oxidized <=> Crotonoyl-CoA + Flavin adenine dinucleotide reduced | cytosol | 1.3.99.3 | WP_073327241.1 or WP_073327447.1 or WP_073330601.1 | -
3-hydroxyacyl-CoA dehydratase (3-hydroxybutanoyl-CoA) | (S)-3-Hydroxybutanoyl-CoA <=> Crotonoyl-CoA + H2O | cytosol | 4.2.1.55 | WP_073325692.1 or WP_073330595.1 or WP_073331504.1 or WP_073333767.1 | -
Acyl-CoA dehydrogenase (hexanoyl-CoA) | Flavin adenine dinucleotide oxidized + Hexanoyl-CoA (n-C6:0CoA) <=> Flavin adenine dinucleotide reduced + Trans-Hex-2-enoyl-CoA | cytosol | 1.3.99.3 | WP_073327241.1 or WP_073327447.1 or WP_073330601.1 | -
3-hydroxyacyl-CoA dehydratase (3-hydroxyhexanoyl-CoA) | (S)-3-Hydroxyhexanoyl-CoA <=> H2O + Trans-Hex-2-enoyl-CoA | cytosol | 4.2.1.74 | WP_073325692.1 or WP_073328599.1 or WP_073330595.1 or WP_073331504.1 or WP_073333767.1 | -
Acyl-CoA dehydrogenase (octanoyl-CoA) | Flavin adenine dinucleotide oxidized + Octanoyl-CoA (n-C8:0CoA) <=> Flavin adenine dinucleotide reduced + Trans-Oct-2-enoyl-CoA | cytosol | 1.3.99.3 | WP_073327241.1 or WP_073327447.1 or WP_073330601.1 | -
3-hydroxyacyl-CoA dehydratase (3-hydroxyoctanoyl-CoA) | (S)-3-Hydroxyoctanoyl-CoA <=> H2O + Trans-Oct-2-enoyl-CoA | cytosol | 4.2.1.74 | WP_073325692.1 or WP_073328599.1 or WP_073330595.1 or WP_073331504.1 or WP_073333767.1 | -
Acyl-CoA dehydrogenase (dodecanoyl-CoA) | Dodecanoyl-CoA (n-C12:0CoA) + Flavin adenine dinucleotide oxidized => Trans-Dodec-2-enoyl-CoA + Flavin adenine dinucleotide reduced | cytosol | 1.3.99.3 | WP_073327241.1 or WP_073327447.1 or WP_073330601.1 | -
3-hydroxyacyl-CoA dehydratase (3-hydroxydodecanoyl-CoA) | (S)-3-Hydroxydodecanoyl-CoA <=> Trans-Dodec-2-enoyl-CoA + H2O | cytosol | 4.2.1.74 | WP_073325692.1 or WP_073330595.1 or WP_073331504.1 or WP_073333767.1 | -
Acyl-CoA dehydrogenase (tetradecanoyl-CoA) | Flavin adenine dinucleotide oxidized + Tetradecanoyl-CoA (n-C14:0CoA) <=> Flavin adenine dinucleotide reduced + Trans-Tetradec-2-enoyl-CoA | cytosol | 1.3.99.3 | WP_073327241.1 or WP_073327447.1 or WP_073330601.1 | -
3-cis-2-trans-enoyl-CoA isomerase | Tetradecenoyl-CoA (n-C14:1CoA) <=> Trans-Tetradec-2-enoyl-CoA | cytosol | 5.3.3.8 | WP_073325692.1 or WP_073330595.1 or WP_073333767.1 or WP_073333941.1 | -
3-hydroxyacyl-CoA dehydratase (3-hydroxytetradecanoyl-CoA) | (S)-3-Hydroxytetradecanoyl-CoA <=> H2O + Trans-Tetradec-2-enoyl-CoA | cytosol | 4.2.1.74 | WP_073325692.1 or WP_073328599.1 or WP_073330595.1 or WP_073331504.1 or WP_073333767.1 | -
Acyl-CoA dehydrogenase (octadecanoyl-CoA) | Flavin adenine dinucleotide oxidized + Stearoyl-CoA (n-C18:0CoA) <=> Flavin adenine dinucleotide reduced + Trans-Octadec-2-enoyl-CoA | cytosol | - | WP_073327241.1 or WP_073327447.1 or WP_073330601.1 | -
3-cis-2-trans-enoyl-CoA isomerase | Octadecenoyl-CoA (n-C18:1CoA) <=> Trans-Octadec-2-enoyl-CoA | cytosol | 5.3.3.8 | WP_073325692.1 or WP_073330595.1 or WP_073333767.1 or WP_073333941.1 | -
3-hydroxyacyl-CoA dehydratase (3-hydroxyoctadecanoyl-CoA) | (S)-3-Hydroxyoctadecanoyl-CoA <=> H2O + Trans-Octadec-2-enoyl-CoA | cytosol | 4.2.1.134 | WP_073325692.1 or WP_073330595.1 or WP_073333767.1 | -
3-cis-2-trans-enoyl-CoA isomerase | Hexadecenoyl-CoA (n-C16:1CoA) <=> Trans-Hexadec-2-enoyl-CoA | cytosol | 5.3.3.8 | WP_073325692.1 or WP_073330595.1 or WP_073333767.1 or WP_073333941.1 | -
Acyl-CoA dehydrogenase (hexadecanoyl-CoA) | Flavin adenine dinucleotide oxidized + Palmitoyl-CoA (n-C16:0CoA) <=> Flavin adenine dinucleotide reduced + Trans-Hexadec-2-enoyl-CoA | cytosol | 1.3.99.3 | WP_073327241.1 or WP_073327447.1 or WP_073330601.1 | -
3-hydroxyacyl-CoA dehydratase (3-hydroxyhexadecanoyl-CoA) | (S)-3-Hydroxyhexadecanoyl-CoA <=> H2O + Trans-Hexadec-2-enoyl-CoA | cytosol | 4.2.1.74 | WP_073325692.1 or WP_073328599.1 or WP_073330595.1 or WP_073331504.1 or WP_073333767.1 | -
Acetyl-CoA C-acetyltransferase | 2 Acetyl-CoA <=> Acetoacetyl-CoA + Coenzyme A | cytosol | 2.3.1.9 | WP_073327232.1 or WP_073327966.1 or WP_073329508.1 or WP_073330598.1 | -
3-hydroxyacyl-CoA dehydrogenase (acetoacetyl-CoA) | Acetoacetyl-CoA + H+ + Nicotinamide adenine dinucleotide - reduced <=> (S)-3-Hydroxybutanoyl-CoA + Nicotinamide adenine dinucleotide | cytosol | 1.1.1.35 | WP_073327038.1 or WP_073329266.1 or WP_073330595.1 | -
3-hydroxyacyl-CoA dehydrogenase (acetoacetyl-CoA) | (S)-3-Hydroxybutanoyl-CoA + Nicotinamide adenine dinucleotide => Acetoacetyl-CoA + H+ + Nicotinamide adenine dinucleotide - reduced | cytosol | 1.1.1.35 | WP_073328846.1 or WP_073330595.1 or WP_073333941.1 | -
3-ketoacyl-CoA thiolase | Acetoacetyl-CoA + Coenzyme A => 2 Acetyl-CoA | cytosol | 2.3.1.9 | WP_073327919.1 or WP_073330598.1 | -
Acetyl-CoA C-acyltransferase (butanoyl-CoA) (r) | Acetyl-CoA + Butanoyl-CoA <=> 3-Oxohexanoyl-CoA + Coenzyme A | cytosol | 2.3.1.9 | WP_073327232.1 or WP_073327966.1 or WP_073330598.1 | -
3-hydroxyacyl-CoA dehydrogenase (3-oxohexanoyl-CoA) | 3-Oxohexanoyl-CoA + H+ + Nicotinamide adenine dinucleotide - reduced <=> (S)-3-Hydroxyhexanoyl-CoA + Nicotinamide adenine dinucleotide | cytosol | 1.1.1.35 | WP_073327038.1 or WP_073329266.1 or WP_073330595.1 | -
3-hydroxyacyl-CoA dehydrogenase (3-oxohexanoyl-CoA) | (S)-3-Hydroxyhexanoyl-CoA + Nicotinamide adenine dinucleotide => 3-Oxohexanoyl-CoA + H+ + Nicotinamide adenine dinucleotide - reduced | cytosol | 1.1.1.35 | WP_073328846.1 or WP_073330595.1 or WP_073333941.1 | -
Acetyl-CoA C-acyltransferase (hexanoyl-CoA) (r) | Acetyl-CoA + Hexanoyl-CoA (n-C6:0CoA) <=> 3-Oxooctanoyl-CoA + Coenzyme A | cytosol | 2.3.1.9 | WP_073327232.1 or WP_073330598.1 | -
3-hydroxyacyl-CoA dehydrogenase (3-oxooctanoyl-CoA) | 3-Oxooctanoyl-CoA + H+ + Nicotinamide adenine dinucleotide - reduced <=> (S)-3-Hydroxyoctanoyl-CoA + Nicotinamide adenine dinucleotide | cytosol | 1.1.1.35 | WP_073327038.1 or WP_073329266.1 or WP_073330595.1 | -
3-hydroxyacyl-CoA dehydrogenase (3-oxooctanoyl-CoA) | (S)-3-Hydroxyoctanoyl-CoA + Nicotinamide adenine dinucleotide => 3-Oxooctanoyl-CoA + H+ + Nicotinamide adenine dinucleotide - reduced | cytosol | 1.1.1.35 | WP_073328846.1 or WP_073330595.1 or WP_073333941.1 | -
Acetyl-CoA C-acyltransferase (octanoyl-CoA) (r) | Acetyl-CoA + Octanoyl-CoA (n-C8:0CoA) <=> 3-Oxodecanoyl-CoA + Coenzyme A | cytosol | 2.3.1.9 | WP_073327232.1 or WP_073330598.1 | -
3-hydroxyacyl-CoA dehydrogenase (3-oxodecanoyl-CoA) | 3-Oxodecanoyl-CoA + H+ + Nicotinamide adenine dinucleotide - reduced <=> (S)-3-Hydroxydecanoyl-CoA + Nicotinamide adenine dinucleotide | cytosol | 1.1.1.35 | WP_073327038.1 or WP_073329266.1 or WP_073330595.1 | -
3-hydroxyacyl-CoA dehydratase (3-hydroxydecanoyl-CoA) | (S)-3-Hydroxydecanoyl-CoA <=> Trans-Dec-2-enoyl-CoA + H2O | cytosol | 4.2.1.74 | WP_073325692.1 or WP_073328599.1 or WP_073330595.1 or WP_073331504.1 or WP_073333767.1 | -
Acyl-CoA dehydrogenase (decanoyl-CoA) | Decanoyl-CoA (n-C10:0CoA) + Flavin adenine dinucleotide oxidized <=> Trans-Dec-2-enoyl-CoA + Flavin adenine dinucleotide reduced | cytosol | 1.3.99.3 | WP_073327241.1 or WP_073327447.1 or WP_073330601.1 | -
3-hydroxyacyl-CoA dehydrogenase (3-oxodecanoyl-CoA) | (S)-3-Hydroxydecanoyl-CoA + Nicotinamide adenine dinucleotide => 3-Oxodecanoyl-CoA + H+ + Nicotinamide adenine dinucleotide - reduced | cytosol | 1.1.1.35 | WP_073328846.1 or WP_073330595.1 or WP_073333941.1 | -
Acetyl-CoA C-acyltransferase (dodecanoyl-CoA) (r) | Acetyl-CoA + Dodecanoyl-CoA (n-C12:0CoA) <=> 3-Oxotetradecanoyl-CoA + Coenzyme A | cytosol | 2.3.1.9 | WP_073327232.1 or WP_073330598.1 | -
3-hydroxyacyl-CoA dehydrogenase (3-oxotetradecanoyl-CoA) | 3-Oxotetradecanoyl-CoA + H+ + Nicotinamide adenine dinucleotide - reduced <=> (S)-3-Hydroxytetradecanoyl-CoA + Nicotinamide adenine dinucleotide | cytosol | 1.1.1.35 | WP_073327038.1 or WP_073329266.1 or WP_073330595.1 | -
3-hydroxyacyl-CoA dehydrogenase (3-oxotetradecanoyl-CoA) | (S)-3-Hydroxytetradecanoyl-CoA + Nicotinamide adenine dinucleotide => 3-Oxotetradecanoyl-CoA + H+ + Nicotinamide adenine dinucleotide - reduced | cytosol | 1.1.1.35 | WP_073328846.1 or WP_073330595.1 or WP_073333941.1 | -
Acetyl-CoA C-acyltransferase (tetradecanoyl-CoA) (r) | Acetyl-CoA + Tetradecanoyl-CoA (n-C14:0CoA) <=> 3-Oxohexadecanoyl-CoA + Coenzyme A | cytosol | 2.3.1.9 | WP_073327232.1 or WP_073330598.1 | -
3-hydroxyacyl-CoA dehydrogenase (3-oxohexadecanoyl-CoA) | 3-Oxohexadecanoyl-CoA + H+ + Nicotinamide adenine dinucleotide - reduced <=> (S)-3-Hydroxyhexadecanoyl-CoA + Nicotinamide adenine dinucleotide | cytosol | 1.1.1.35 | WP_073327038.1 or WP_073329266.1 or WP_073330595.1 | -
3-hydroxyacyl-CoA dehydrogenase (3-oxohexadecanoyl-CoA) | (S)-3-Hydroxyhexadecanoyl-CoA + Nicotinamide adenine dinucleotide => 3-Oxohexadecanoyl-CoA + H+ + Nicotinamide adenine dinucleotide - reduced | cytosol | 1.1.1.35 | WP_073328846.1 or WP_073330595.1 or WP_073333941.1 | -
Acetyl-CoA acyltransferase (hexadecanoyl-CoA), (r) | 3-Oxooctadecanoyl-CoA + Coenzyme A <=> Acetyl-CoA + Palmitoyl-CoA (n-C16:0CoA) | cytosol | - | WP_073327232.1 or WP_073330598.1 | -
Acetyl-CoA carboxylase | Acetyl-CoA + ATP + Bicarbonate => ADP + H+ + Malonyl-CoA + Phosphate | cytosol | 6.4.1.2 | WP_073326368.1 and WP_073326369.1 and WP_073326805.1 and WP_073332201.1 | -
Malonyl-CoA-ACP transacylase | Acyl carrier protein + Malonyl-CoA <=> Coenzyme A + Malonyl-[acyl-carrier protein] | cytosol | 2.3.1.86 | WP_073332061.1 or (WP_073332061.1 and WP_073332068.1) | -
Fatty acid biosynthesis (n-C12:0) | Acetoacetyl-ACP + 14 H+ + 4 Malonyl-[acyl-carrier protein] + 10 Nicotinamide adenine dinucleotide phosphate - reduced => 4 Acyl carrier protein + 4 CO2 + Dodecanoyl-ACP (n-C12:0ACP) + 5 H2O + 10 Nicotinamide adenine dinucleotide phosphate | cytosol | - | (WP_073327610.1 and WP_073328809.1 and WP_073328817.1 and WP_073332064.1) or (WP_073327610.1 and WP_073328809.1 and WP_073332064.1 and WP_073332071.1) | -
Acetyl-CoA ACP transacylase | Acyl carrier protein + Acetyl-CoA <=> Acetyl-ACP + Coenzyme A | cytosol | 2.3.1.86 | WP_073325751.1 or WP_073328817.1 or WP_073332071.1 or (WP_073325751.1 and WP_073332068.1) | -
Beta-ketoacyl-ACP synthase | Acetyl-ACP + H+ + Malonyl-[acyl-carrier protein] => Acyl carrier protein + Acetoacetyl-ACP + CO2 | cytosol | 2.3.1.86 | WP_073325751.1 or WP_073328817.1 or WP_073332071.1 or WP_073333067.1 or WP_073333307.1 | -
Fatty acid biosynthesis (n-C14:0) | Acetoacetyl-ACP + 17 H+ + 5 Malonyl-[acyl-carrier protein] + 12 Nicotinamide adenine dinucleotide phosphate - reduced => 5 Acyl carrier protein + 5 CO2 + 6 H2O + Myristoyl-ACP (n-C14:0ACP) + 12 Nicotinamide adenine dinucleotide phosphate | cytosol | - | (WP_073327610.1 and WP_073328809.1 and WP_073328817.1 and WP_073332064.1) or (WP_073327610.1 and WP_073328809.1 and WP_073332064.1 and WP_073332071.1) | -
Phosphatidic acid synthase (Ecoli) | Glycerol 3-phosphate + 0.14 Cis-hexadec-9-enoyl-[acyl-carrier protein] (n-C16:1) + 0.04 Myristoyl-ACP (n-C14:0ACP) + Cis-octadec-11-enoyl-[acyl-carrier protein] (n-C18:1) + 0.72 Palmitoyl-ACP (n-C16:0ACP) + 0.1 Cis-tetradec-7-enoyl-[acyl-carrier protein] (n-C14:1) => 2 Acyl carrier protein + 0.02 Phosphatidate (E.coli) | cytosol | - | - | -
CDP-Diacylglycerol synthetase (Ecoli) | CTP + H+ + 0.02 Phosphatidate (E.coli) <=> Diphosphate + 0.02 CDPdiacylglycerol (E coli) | cytosol | - | WP_073325633.1 | -
Phosphatidylglycerol synthase (Ecoli) | Glycerol 3-phosphate + 0.02 CDPdiacylglycerol (E coli) <=> CMP + H+ + 0.02 Phosphatidylglycerophosphate (Ecoli) | cytosol | - | WP_073327953.1 | -
Phosphatidylglycerol phosphate phosphatase (Ecoli) | H2O + 0.02 Phosphatidylglycerophosphate (Ecoli) => Phosphate + 0.02 Phosphatidylglycerol (Ecoli) | cytosol | 3.1.3.27 | WP_073325856.1 | -
Fatty acid biosynthesis (n-C16:0) | Acetoacetyl-ACP + 20 H+ + 6 Malonyl-[acyl-carrier protein] + 14 Nicotinamide adenine dinucleotide phosphate - reduced => 6 Acyl carrier protein + 6 CO2 + 7 H2O + 14 Nicotinamide adenine dinucleotide phosphate + Palmitoyl-ACP (n-C16:0ACP) | cytosol | - | (WP_073327610.1 and WP_073328809.1 and WP_073328817.1 and WP_073332064.1) or (WP_073327610.1 and WP_073328809.1 and WP_073332064.1 and WP_073332071.1) | -
3-hydroxy-myristoyl-ACP synthesis | Dodecanoyl-ACP (n-C12:0ACP) + 2 H+ + Malonyl-[acyl-carrier protein] + Nicotinamide adenine dinucleotide phosphate - reduced => (R)-3-Hydroxytetradecanoyl-[acyl-carrier protein] + Acyl carrier protein + CO2 + Nicotinamide adenine dinucleotide phosphate | cytosol | - | (WP_073328817.1 and WP_073332064.1) or (WP_073332064.1 and WP_073332071.1) | -
Beta-ketoacyl-ACP synthase (2) | Acetyl-CoA + H+ + Malonyl-[acyl-carrier protein] => Acetoacetyl-ACP + CO2 + Coenzyme A | cytosol | 2.3.1.180 | WP_073325751.1 or WP_073332071.1 | -
Malonyl-ACP decarboxylase | H+ + Malonyl-[acyl-carrier protein] => Acetyl-ACP + CO2 | cytosol | 4.1.1.87 | WP_073325751.1 or WP_073328817.1 or WP_073332071.1 | -
Acetyl-CoA C-acyltransferase (decanoyl-CoA) (r) | 3-Oxododecanoyl-CoA + Coenzyme A => Acetyl-CoA + Decanoyl-CoA (n-C10:0CoA) | cytosol | 2.3.1.9 | WP_073327232.1 or WP_073330598.1 | -
3-hydroxyacyl-CoA dehydrogenase (3-oxododecanoyl-CoA) | 3-Oxododecanoyl-CoA + H+ + Nicotinamide adenine dinucleotide - reduced <=> (S)-3-Hydroxydodecanoyl-CoA + Nicotinamide adenine dinucleotide | cytosol | 1.1.1.35 | WP_073327038.1 or WP_073329266.1 or WP_073330595.1 | -
3-hydroxyacyl-CoA dehydrogenase (3-oxododecanoyl-CoA) | (S)-3-Hydroxydodecanoyl-CoA + Nicotinamide adenine dinucleotide => 3-Oxododecanoyl-CoA + H+ + Nicotinamide adenine dinucleotide - reduced | cytosol | 1.1.1.35 | WP_073328846.1 or WP_073330595.1 or WP_073333941.1 | -
3-hydroxyacyl-CoA dehydrogenase (3-oxooctadecanoyl-CoA), peroxisomal | 3-Oxooctadecanoyl-CoA + H+ + Nicotinamide adenine dinucleotide - reduced <=> (S)-3-Hydroxyoctadecanoyl-CoA + Nicotinamide adenine dinucleotide | cytosol | 1.1.1.35 | WP_073327038.1 or WP_073329266.1 or WP_073330595.1 | -
3-hydroxyacyl-CoA dehydrogenase (3-oxooctadecanoyl-CoA) | (S)-3-Hydroxyoctadecanoyl-CoA + Nicotinamide adenine dinucleotide => 3-Oxooctadecanoyl-CoA + H+ + Nicotinamide adenine dinucleotide - reduced | cytosol | 1.1.1.35 | WP_073330595.1 or WP_073333941.1 | -

Genes: WP_073327232.1, WP_073327966.1, WP_073329508.1, WP_073330598.1, WP_073326368.1, WP_073326369.1, WP_073326805.1, WP_073332201.1, WP_073327241.1, WP_073327447.1, WP_073330601.1, WP_073325751.1, WP_073328817.1, WP_073332071.1, WP_073332068.1, WP_073327610.1, WP_073328809.1, WP_073332064.1, WP_073325692.1, WP_073330595.1, WP_073333767.1, WP_073333941.1, WP_073325633.1, WP_073331504.1, WP_073328599.1, WP_073327038.1, WP_073329266.1, WP_073328846.1, WP_073333067.1, WP_073333307.1, WP_073327919.1, WP_073332061.1, WP_073325856.1, WP_073327953.1

Subsystem: Membrane Lipid Metabolism